Protoheme biosynthesis in Neodiprion lecontei

Class: Porphyrin-containing compound metabolism. Proteins placed by automatic annotation (unreviewed entries).

Sub-pathway: protoheme from protoporphyrin-IX
Step 1 of 1: protoporphyrin ferrochelatase (EC 4.98.1.1). Genes: LOC107227061 (A0A6J0CAD6)
  heme b + 2 H(+) = protoporphyrin IX + Fe(2+) [RHEA:22584]
